L-arginine biosynthesis in Rhodococcus triatomae

Class: Amino-acid biosynthesis. Proteins placed by automatic annotation (unreviewed entries).

Sub-pathway: N(2)-acetyl-L-ornithine from L-glutamate
Step 1 of 4: amino-acid N-acetyltransferase (EC 2.3.1.1); glutamate N-acetyltransferase (EC 2.3.1.35). Genes: argJ (SAMN05444695_10214, A0A1G8CG55)
  L-glutamate + acetyl-CoA = N-acetyl-L-glutamate + CoA + H(+) [RHEA:24292]
  N(2)-acetyl-L-ornithine + L-glutamate = N-acetyl-L-glutamate + L-ornithine [RHEA:15349]
Step 2 of 4: acetylglutamate kinase (EC 2.7.2.8). Genes: argB (SAMN05444695_10213, A0A1G8CHB1)
  N-acetyl-L-glutamate + ATP = N-acetyl-L-glutamyl 5-phosphate + ADP [RHEA:14629]
Step 3 of 4: N-acetyl-gamma-glutamyl-phosphate reductase (EC 1.2.1.38). Genes: argC (SAMN05444695_10215, A0A1G8CG39)
  N-acetyl-L-glutamate 5-semialdehyde + phosphate + NADP(+) = N-acetyl-L-glutamyl 5-phosphate + NADPH + H(+) [RHEA:21588]
Step 4 of 4: acetylornithine transaminase (EC 2.6.1.11). Genes: argD (SAMN05444695_10212, A0A1G8CFJ6)
  N(2)-acetyl-L-ornithine + 2-oxoglutarate = N-acetyl-L-glutamate 5-semialdehyde + L-glutamate [RHEA:18049]

Sub-pathway: carbamoyl phosphate from bicarbonate
Step 1 of 1: carbamoyl-phosphate synthase (glutamine-hydrolyzing) (EC 6.3.5.5). Genes: carA (SAMN05444695_107129, A0A1G8KHI7)
  hydrogencarbonate + L-glutamine + 2 ATP + H2O = carbamoyl phosphate + L-glutamate + 2 ADP + phosphate + 2 H(+) [RHEA:18633]
  L-glutamine + H2O = L-glutamate + NH4(+) [RHEA:15889]
Step 1 of 1: carbamoyl-phosphate synthase (glutamine-hydrolyzing) (EC 6.3.5.5); carbamoyl-phosphate synthase (ammonia) (EC 6.3.4.16). Genes: carB (SAMN05444695_107128, A0A1G8KFW1)
  hydrogencarbonate + L-glutamine + 2 ATP + H2O = carbamoyl phosphate + L-glutamate + 2 ADP + phosphate + 2 H(+) [RHEA:18633]
  hydrogencarbonate + NH4(+) + 2 ATP = carbamoyl phosphate + 2 ADP + phosphate + 2 H(+) [RHEA:18029]

Sub-pathway: L-arginine from L-ornithine and carbamoyl phosphate
Step 2 of 3: argininosuccinate synthase (EC 6.3.4.5). Genes: argG (SAMN05444695_1029, A0A1G8CF61)
  L-citrulline + L-aspartate + ATP = 2-(N(omega)-L-arginino)succinate + AMP + diphosphate + H(+) [RHEA:10932]
Step 3 of 3: argininosuccinate lyase (EC 4.3.2.1). Genes: argH (SAMN05444695_1028, A0A1G8CF15)
  2-(N(omega)-L-arginino)succinate = fumarate + L-arginine [RHEA:24020]

Not placed at a step:
Other members. Genes: argR (SAMN05444695_10210, A0A1G8CFN3)
